Protein lipoylation via endogenous pathway in Allobosea caraganae

Class: Protein modification. Proteins placed by automatic annotation (unreviewed entries).

Sub-pathway: protein N(6)-(lipoyl)lysine from octanoyl-[acyl-carrier-protein]
Step 1 of 2: lipoyl(octanoyl) transferase (EC 2.3.1.181). Genes: lipB (DWE98_03335, A0A370LC92)
  octanoyl-[ACP] + L-lysyl-[protein] = N(6)-octanoyl-L-lysyl-[protein] + holo-[ACP] + H(+) [RHEA:17665]
Step 2 of 2: lipoyl synthase (EC 2.8.1.8). Genes: lipA (DWE98_25040, A0A370KZH5)
  [[Fe-S] cluster scaffold protein carrying a second [4Fe-4S](2+) cluster] + N(6)-octanoyl-L-lysyl-[protein] + 2 oxidized [2Fe-2S]-[ferredoxin] + 2 S-adenosyl-L-methionine + 4 H(+) = [[Fe-S] cluster scaffold protein] + N(6)-[(R)-dihydrolipoyl]-L-lysyl-[protein] + 4 Fe(3+) + 2 hydrogen sulfide + 2 5'-deoxyadenosine + 2 L-methionine + 2 reduced [2Fe-2S]-[ferredoxin] [RHEA:16585]
